Target: Izumo1
Organism: Rattus norvegicus (translated from human by orthology)
Identifier: Q6AY06
Protein name: Izumo sperm-egg fusion protein 1

Regulation collected from pathway and interaction resources:
1. A0A0G2JSI8 regulates transcription of Izumo1 [HTRIdb; PMID 20610535]
2. Cux1 induces transcription of Izumo1 [Pavlidis2021; PMID 19635798]
3. Binding partners, no direction known: A0A0G2JTW1 [HPRD, InnateDB; PMID 15031288]; Hras [HPRD, InnateDB, Lit-BM-17; PMID 15031288]